DTTP biosynthesis in Hoylesella timonensis CRIS 5C-B1

Class: Pyrimidine metabolism. Proteins placed by automatic annotation (unreviewed entries).

Member: thymidylate synthase (EC 2.1.1.45). Genes: thyA (HMPREF9019_0215, D1W221)
  dUMP + (6R)-5,10-methylene-5,6,7,8-tetrahydrofolate = 7,8-dihydrofolate + dTMP [RHEA:12104]
